AMP biosynthesis via de novo pathway in Nonomuraea phyllanthi

Class: Purine metabolism. Proteins placed by automatic annotation (unreviewed entries).

Sub-pathway: AMP from IMP
Step 1 of 2: adenylosuccinate synthase (EC 6.3.4.4). Genes: purA (FH608_050400, A0A5C4UUI3), purA (FH608_035535, A0A5C4VVW1)
  IMP + L-aspartate + GTP = N(6)-(1,2-dicarboxyethyl)-AMP + GDP + phosphate + 2 H(+) [RHEA:15753]
Step 2 of 2: adenylosuccinate lyase (EC 4.3.2.2). Genes: FH608_042165 (A0A5C4VHR6)
  (2S)-2-[5-amino-1-(5-phospho-beta-D-ribosyl)imidazole-4-carboxamido]succinate = 5-amino-1-(5-phospho-beta-D-ribosyl)imidazole-4-carboxamide + fumarate [RHEA:23920]
  N(6)-(1,2-dicarboxyethyl)-AMP = fumarate + AMP [RHEA:16853]

Not placed at a step:
Other members. Genes: purB (FH608_050395, A0A5C4UTV1)
